Roseitalea-porphyridii (paromita98/RECONSTRUCTION-OF-GENOME-SCALE-METABOLIC-MODEL): myo-inositol degradation I
Organism: Roseitalea porphyridii
3 reactions and 2 genes.

1. 3-Oxopropanoate:NAD+ oxidoreductase (decarboxylating, CoA-acetylating) (rxn00501_c0), EC 1.2.1.18
   NAD + CoA + 3-Oxopropanoate → CO2 + NADH + Acetyl-CoA  (cytosol)
   Genes: NZ_CP036532_1_2386241_2384775 or NZ_CP036532_1_900471_899014
   KEGG R00705; MetaNetX MNXR101665

2. 3-Oxopropanoate:NADP+ oxidoreductase (decarboxylating, CoA-acetylating) (rxn00502_c0), EC 1.2.1.18
   NADP + CoA + 3-Oxopropanoate → CO2 + NADPH + Acetyl-CoA  (cytosol)
   Genes: NZ_CP036532_1_2386241_2384775 or NZ_CP036532_1_900471_899014
   KEGG R00706; MetaNetX MNXR106650

3. 3-oxopropanoate:NADP+ oxidoreductase (CoA-malonylating) (rxn00532_c0), EC 1.2.1.18
   NADP + CoA + 3-Oxopropanoate ⇌ H+ + NADPH + Malonyl-CoA  (cytosol)
   Genes: NZ_CP036532_1_2386241_2384775 or NZ_CP036532_1_900471_899014
   KEGG R00740; MetaNetX MNXR106663